Organism: Lachnoanaerobaculum orale. Proteins placed by automatic annotation (unreviewed entries).

Sub-pathway: L-glutamate 5-semialdehyde from L-glutamate
Step 1 of 2: glutamate 5-kinase (EC 2.7.2.11). Genes: proB (EHW90_06985, A0A3P3Q680)
  L-glutamate + ATP = L-glutamyl 5-phosphate + ADP [RHEA:14877]
Step 2 of 2: glutamate-5-semialdehyde dehydrogenase (EC 1.2.1.41). Genes: proA (EHW90_02600, A0A3P3Q4I6)
  L-glutamate 5-semialdehyde + phosphate + NADP(+) = L-glutamyl 5-phosphate + NADPH + H(+) [RHEA:19541]

Sub-pathway: L-proline from L-glutamate 5-semialdehyde
Step 1 of 1: pyrroline-5-carboxylate reductase (EC 1.5.1.2). Genes: proC (EHW90_07060, A0A3P3Q8J7), proC (EHW90_08360, A0A3P3Q9B2)
  L-proline + NAD(+) = (S)-1-pyrroline-5-carboxylate + NADH + 2 H(+) [RHEA:14105]
  L-proline + NADP(+) = (S)-1-pyrroline-5-carboxylate + NADPH + 2 H(+) [RHEA:14109]

Pathway: L-proline biosynthesis (amino-acid biosynthesis) in Lachnoanaerobaculum orale.
